Glycerol Metabolism IV (Glycerophosphoglycerol) (SMP0528285)

Organism: Neisseria subflava NJ9703
Category: Metabolite Pathway / Metabolic
Propagated by homology from SMP0000934

Reactions among these elements
1. Dihydroxyacetone phosphate <=> D-Glyceraldehyde 3-phosphate; catalysed by Triosephosphate isomerase, triosephosphate isomerase
2. D-Glyceraldehyde 3-phosphate + NAD => Glyceric acid 1,3-biphosphate + Phosphate + NADH; catalysed by Glyceraldehyde-3-phosphate dehydrogenase
3. Glyceric acid 1,3-biphosphate + Adenosine diphosphate => Adenosine triphosphate + 3-Phosphoglyceric acid; catalysed by phosphoglycerate kinase
4. Phosphoenolpyruvic acid + Adenosine diphosphate + Hydrogen Ion => Adenosine triphosphate + Pyruvic acid; catalysed by pyruvate kinase, Pyruvate kinase
5. β-D-Glucose 6-phosphate <=> Fructose 6-phosphate; catalysed by Glucose-6-phosphate isomerase

Compounds and other labels in the diagram
2-Phospho-D-glyceric acid; 3-Phosphoglyceric acid; 5-Methylaminomethyl-2-thiouridine; Acetyl-CoA; Benzyl alcohol; Calcium; Chaperone protein DnaK; D-Glyceraldehyde 3-phosphate; Dihydroxyacetone phosphate; Fructose 1,6-bisphosphate; Fructose 6-phosphate; Glyceric acid 1,3-biphosphate; Glycerol; Glycerol 3-phosphate; Glycerophosphoglycerol; Magnesium; Menaquinol 8; menaquinone-8; NAD; NADH; Phosphoenolpyruvic acid; Protein; Pyruvic acid; Ubiquinol-1; Ubiquinone-1; β-D-Glucose 6-phosphate

Description
Glycerol metabolism starts with glycerol is introduced into the cytoplasm through a glycerol channel GlpF Glycerol is then phosphorylated through an ATP mediated glycerol kinase resulting in a Glycerol 3-phosphate. This compound can also be obtained through glycerophosphoglycerol reacting with water through a glycerophosphoryl diester phosphodiesterase producing a benzyl alcohol, a hydrogen ion and a glycerol 3-phosphate or the campound can be introduced into the cytoplasm through a glycerol-3-phosphate:phosphate antiporter. Glycerol 3-phosphate is then metabolized into a dihydroxyacetone phosphate in both aerobic or anaerobic conditions. In anaerobic conditions the metabolism is done through the reaction of glycerol 3-phosphate with a menaquinone mediated by a glycerol-3-phosphate dehydrogenase protein complex. In aerobic conditions, the metabolism is done through the reaction of glycerol 3-phosphate with ubiquinone mediated by a glycerol-3-phosphate dehydrogenase [NAD(P]+]. Dihydroxyacetone phosphate is then introduced into the fructose metabolism by turning a dihydroxyacetone into an isomer through a triosephosphate isomerase resulting in a D-glyceraldehyde 3-phosphate which in turn reacts with a phosphate through a NAD dependent Glyceraldehyde 3-phosphate dehydrogenase resulting in a glyceric acid 1,3-biphosphate. This compound is desphosphorylated by a phosphoglycerate kinase resulting in a 3-phosphoglyceric acid.This compound in turn can either react with a 2,3-bisphosphoglycerate-independent phosphoglycerate mutase or a 2,3-bisphosphoglycerate-independent phosphoglycerate mutase resulting in a 2-phospho-D-glyceric acid. This compound interacts with an enolase resulting in a phosphoenolpyruvic acid and water. Phosphoenolpyruvic acid can react either through a AMP driven phosphoenoylpyruvate synthase or a ADP driven pyruvate kinase protein complex resulting in a pyruvic acid. Pyruvic acid reacts with CoA through a NAD driven pyruvate dehydrogenase complex resulting in a carbon dioxide and a Acetyl-CoA which gets incorporated into the TCA cycle pathway.